Mureine biosynthesis in Butyrivibrio proteoclasticus B316

Genome GCF_000145035.1 (Clostridia); 11 of 11 orthologous groups present.

- MurA, UDP-N-acetylglucosamine enolpyruvyl transferase (COG0766; EC 2.5.1.7): BPR_RS02870 (WP_013279966.1, 429 aa)
- MurB, UDP-N-acetylmuramate dehydrogenase (COG0812; 1.3.1.98): BPR_RS00560 (WP_013279511.1, 303 aa)
- MurC, UDP-N-acetylmuramate-alanine ligase (COG0773; EC 6.3.2.8): BPR_RS01510 (WP_013279694.1, 464 aa)
- MurD, UDP-N-acetylmuramoylalanine-D-glutamate ligase (COG0771; EC 6.3.2.9): BPR_RS09445 (WP_013281253.1, 457 aa)
- MurE, UDP-N-acetylmuramyl tripeptide synthase (COG0769; EC 6.3.2.13): BPR_RS10110 (WP_013281382.1, 495 aa)
- MurF, UDP-N-acetylmuramyl pentapeptide synthase (COG0770; EC 6.3.2.10): BPR_RS14165 (WP_013282177.1, 539 aa)
- Rfe, UDP-N-acetylmuramyl pentapeptide phosphotransferase/UDP-N-acetylglucosamine-1-phosphate transferase (COG0472; EC 2.7.8.13): BPR_RS09450 (WP_013281254.1, 322 aa)
- MurG, UDP-N-acetylglucosamine:LPS N-acetylglucosamine transferase (COG0707; EC 2.4.1.227): BPR_RS00150 (WP_013279441.1, 359 aa), BPR_RS12070 (WP_013281773.1, 157 aa)
- MurI, Glutamate racemase (COG0796; EC 5.1.1.3): BPR_RS14825 (WP_013282301.1, 272 aa)
- DdlA, D-alanine-D-alanine ligase (COG1181; EC 6.3.2.4): BPR_RS14160 (WP_013282176.1, 401 aa)
- Alr, Alanine racemase (COG0787; EC 5.1.1.1): BPR_RS06150 (WP_242662205.1, 391 aa)
